Organism: Kocuria coralli. Proteins placed by automatic annotation (unreviewed entries).

Sub-pathway: (S)-dihydroorotate from bicarbonate
Step 1 of 3: carbamoyl-phosphate synthase (glutamine-hydrolyzing) (EC 6.3.5.5); glutaminase (EC 3.5.1.2). Genes: carA (FCK90_04045, A0A5J5L1K4)
  hydrogencarbonate + L-glutamine + 2 ATP + H2O = carbamoyl phosphate + L-glutamate + 2 ADP + phosphate + 2 H(+) [RHEA:18633]
  L-glutamine + H2O = L-glutamate + NH4(+) [RHEA:15889]
Step 1 of 3: carbamoyl-phosphate synthase (glutamine-hydrolyzing) (EC 6.3.5.5); carbamoyl-phosphate synthase (ammonia) (EC 6.3.4.16). Genes: carB (FCK90_04040, A0A5J5KZH6)
  hydrogencarbonate + L-glutamine + 2 ATP + H2O = carbamoyl phosphate + L-glutamate + 2 ADP + phosphate + 2 H(+) [RHEA:18633]
  hydrogencarbonate + NH4(+) + 2 ATP = carbamoyl phosphate + 2 ADP + phosphate + 2 H(+) [RHEA:18029]
Step 2 of 3: aspartate carbamoyltransferase (EC 2.1.3.2). Genes: pyrB (FCK90_04060, A0A5J5L0D0)
  carbamoyl phosphate + L-aspartate = N-carbamoyl-L-aspartate + phosphate + H(+) [RHEA:20013]
Step 3 of 3: dihydroorotase (EC 3.5.2.3). Genes: pyrC (FCK90_04055, A0A5J5KZA6)
  (S)-dihydroorotate + H2O = N-carbamoyl-L-aspartate + H(+) [RHEA:24296]

Sub-pathway: orotate from (S)-dihydroorotate (quinone route)
Step 1 of 1: dihydroorotate dehydrogenase (quinone) (EC 1.3.5.2). Genes: pyrD (FCK90_03695, A0A5J5KZN5)
  (S)-dihydroorotate + a quinone = orotate + a quinol [RHEA:30187]

Sub-pathway: UMP from orotate
Step 1 of 2: orotate phosphoribosyltransferase (EC 2.4.2.10). Genes: pyrE (FCK90_09605, A0A5J5KXA2)
  orotidine 5'-phosphate + diphosphate = orotate + 5-phospho-alpha-D-ribose 1-diphosphate [RHEA:10380]
Step 2 of 2: orotidine-5'-phosphate decarboxylase (EC 4.1.1.23). Genes: pyrF (FCK90_04035, A0A5J5KZT6)
  orotidine 5'-phosphate + H(+) = UMP + CO2 [RHEA:11596]

Pathway: UMP biosynthesis via de novo pathway (pyrimidine metabolism) in Kocuria coralli.
